Organism: Schrenkiella parvula
Source: MapMan bin assignment (PLAZA 5.0)

Genes assigned to this bin (3):
- Sp6g04570
- Sp7g13580
- Sp7g20310

MapMan bin: Protein homeostasis > ubiquitin-proteasome system > membrane-associated protein degradation > inner nuclear membrane-associated protein degradation (INMAD) > substrate-to-CDC48 bridging factor (PUX3/4/5)
Identifier: 19.2.4.5.1
Parent bin: Protein homeostasis > ubiquitin-proteasome system > membrane-associated protein degradation > inner nuclear membrane-associated protein degradation (INMAD)
